Drug metabolism - other enzymes in unclassified Collinsella (metagenomic species pangenome msp_1159)
Subsystem of Gut microbiome atlas model msp_1159, a genome-scale metabolic model of unclassified Collinsella (metagenomic species pangenome msp_1159). It holds 6 reactions.
The model file names no subsystems; reactions are grouped by the subsystem or pathway that their identifiers have in BiGG, VMH, KEGG or MetaCyc, so a group may be only a fragment of its pathway.

1. 5-fluorouridine monophosphate:diphosphate, EC 2.4.2.10
   PRPP + 5-FU => PPi + 5-Fluorouridine monophosphate  (cytosol)

2. 6-thioinosine 5'-monophosphate:diphosphate, EC 2.4.2.8
   PRPP + Mercaptopurine <=> PPi + 6-Thioinosine 5'-monophosphate  (cytosol)

3. 6-thioinosine 5'-monophosphate:NAD+ oxidoreductase, EC 1.1.1.205
   H2O + NAD + 6-Thioinosine 5'-monophosphate <=> NADH + H+ + 6-Thioxanthine 5'-monophosphate  (cytosol)

4. 6-methylthiopurine 5'-monophosphate ribonucleotide:diphosphate, EC 2.4.2.8
   PRPP + 6-Methylmercaptopurine => PPi + 6-Methylthioinosine-5'-monophosphate  (cytosol)

5. 6-thioguanosine monophosphate:diphosphate, EC 2.4.2.8
   PRPP + Thioguanine <=> PPi + 6-Thioguanosine monophosphate  (cytosol)

6. 6-thioxanthine 5'-monophosphate:L-glutamine amido-ligase, EC 6.3.5.2
   PPi + AMP + L-Glutamate + H+ + 6-Thioguanosine monophosphate => H2O + ATP + L-Glutamine + 6-Thioxanthine 5'-monophosphate  (cytosol)